AGORA2 Enterococcus durans IPLA 655: Tryptophan metabolism
Organism: Enterococcus durans IPLA 655
13 reactions and 15 genes.

- 2 Acetyl-CoA <-> Acetoacetyl-CoA + Coenzyme A in the cytosol. Acetyl Coenzyme A C-Acetyltransferase (EC 2.3.1.9), no gene assigned.
- chorismate + L-glutamine -> anthranilate + L-glutamate + proton + Pyruvate in the cytosol. anthranilate synthase (EC 4.1.3.27), encoded by 1288492.4.2635_2.peg or 1288492.4.2636_1.peg.
- anthranilate + 5-Phospho-alpha-D-ribose 1-diphosphate -> Diphosphate + N-(5-Phospho-D-ribosyl)anthranilate in the cytosol. anthranilate phosphoribosyltransferase (EC 2.4.2.18), encoded by 1288492.4.2634_5.peg.
- N-(5-Phospho-D-ribosyl)anthranilate <-> 1-(2-Carboxyphenylamino)-1-deoxy-D-ribulose 5-phosphate in the cytosol. phosphoribosylanthranilate isomerase (EC 5.3.1.24), encoded by 1288492.4.2632_6.peg.
- 1-(2-Carboxyphenylamino)-1-deoxy-D-ribulose 5-phosphate + proton -> C-(3-Indolyl)-glycerol 3-phosphate + Carbon dioxide + Water in the cytosol. indole-3-glycerol-phosphate synthase (EC 4.1.1.48), encoded by 1288492.4.2633_9.peg.
- C-(3-Indolyl)-glycerol 3-phosphate + L-serine -> Glyceraldehyde 3-phosphate + Water + L-tryptophan in the cytosol. tryptophan synthase (indoleglycerol phosphate) (EC 4.2.1.20), encoded by 1288492.4.2630_10.peg or 1288492.4.2631_11.peg.
- C-(3-Indolyl)-glycerol 3-phosphate <-> Glyceraldehyde 3-phosphate + Indole in the cytosol. (1S,2R)-1-C-(indol-3-yl)glycerol 3-phosphate (EC 4.2.1.20), encoded by H318_RS28660 and H318_RS28665.
- Indole + L-serine -> Water + L-tryptophan in the cytosol. tryptophan synthase (indole) (EC 4.2.1.122, 4.2.1.20), encoded by H318_RS28665 and H318_RS28660.
- chorismate + Ammonium -> anthranilate + Water + proton + Pyruvate in the cytosol. anthranilate synthase 2 (EC 4.1.3.27), encoded by H318_RS28685 and H318_RS28690.
- 5-(beta-Formylethyl)-4,6-dihydroxypicolinate + Water + Nicotinamide adenine dinucleotide phosphate <-> 5-(beta-Carboxyethyl)-4,6-dihydroxypicolinate + 2 proton + Nicotinamide adenine dinucleotide phosphate - reduced in the cytosol. 5-(2-Formylethyl)-4,6-dihydroxypicolinate: NADP+ Oxidoreductase, encoded by H318_RS25205 or WP_005879038.1.
- 5-(beta-Formylethyl)-4,6-dihydroxypicolinate + Water + Nicotinamide adenine dinucleotide <-> 5-(beta-Carboxyethyl)-4,6-dihydroxypicolinate + 2 proton + Nicotinamide adenine dinucleotide - reduced in the cytosol. 5-(2-Formylethyl)-4,6-dihydroxypicolinate: NAD+ Oxidoreductase, encoded by WP_005879038.1 or H318_RS25205.
- 2 3-hydroxyanthranilate + 4 O2 -> Cinnavalininate + 2 Hydrogen peroxide + 4 proton + 2 superoxide in the cytosol. Catalase (EC 1.11.1.6), encoded by H318_RS26245.
- cis,cis-2-amino-3-(3-oxoprop-1-enyl)but-2-enedioate + proton -> 2-aminomuconate 6-semialdehyde(1-) + Carbon dioxide in the cytosol. Picolinic Acid Decarboxylase (EC 4.1.1.45), encoded by WP_005879380.1.

Genes: 1288492.4.2634_5.peg, 1288492.4.2635_2.peg, 1288492.4.2636_1.peg, H318_RS28685, H318_RS28690, H318_RS25205, WP_005879038.1, H318_RS26245, 1288492.4.2633_9.peg, WP_005879380.1, 1288492.4.2632_6.peg, 1288492.4.2630_10.peg, 1288492.4.2631_11.peg, H318_RS28665, H318_RS28660